Organism: Sinomonas humi. Proteins placed by automatic annotation (unreviewed entries).

Sub-pathway: heme O from protoheme
Step 1 of 1: heme o synthase (EC 2.5.1.141). Genes: ctaB (LK10_01975, A0A0B2ATC9)
  heme b + (2E,6E)-farnesyl diphosphate + H2O = Fe(II)-heme o + diphosphate [RHEA:28070]

Pathway: heme O biosynthesis (porphyrin-containing compound metabolism) in Sinomonas humi.
